Carbohydrate-active enzymes of one genome, by CAZy family (locus or protein name [GenBank protein]).
Glycoside Hydrolases (GH) in 36 proteins; GlycosylTransferases (GT) in 37 proteins; Polysaccharide Lyases (PL) in 2 proteins; Carbohydrate Esterases (CE) in 13 proteins; Carbohydrate-Binding Modules (CBM) in 14 proteins

GH1 (7): AB0R75_08955 [XCT27031.1]; AB0R75_18390 (BglA) [XCT27209.1]; AB0R75_01320 [XCT25600.1]; AB0R75_17860 [XCT25203.1]; AB0R75_17985 [XCT25228.1]; AB0R75_18305 [XCT25288.1]; AB0R75_10825 [XCT27147.1]
GH3 (1): AB0R75_01020 [XCT25548.1]
GH4 (4): AB0R75_09000 [XCT27038.1]; AB0R75_03355 [XCT25978.1]; AB0R75_17685 [XCT25170.1]; AB0R75_03390 [XCT25985.1]
GH5 (1): AB0R75_07975 [XCT26843.1]
GH9+CBM3 (1): AB0R75_07960 [XCT26840.1]
GH10 (1): AB0R75_07970 [XCT26842.1]
GH11 (1): AB0R75_09350 [XCT23607.1]
GH13 (1): AB0R75_03695 (TreC) [XCT26044.1]
GH16 (1): AB0R75_02585 [XCT25837.1]
GH23 (2): AB0R75_09440 [XCT23625.1]; AB0R75_05600 [XCT26391.1]
GH28 (1): AB0R75_15210 [XCT24699.1]
GH30 (1): AB0R75_08985 [XCT27136.1]
GH32 (1): AB0R75_17445 [XCT25126.1]
GH38 (1): AB0R75_01355 (MngB) [XCT25606.1]
GH42 (1): AB0R75_18225 [XCT25272.1]
GH43+CBM6 (1): AB0R75_08990 [XCT27137.1]
GH43+CBM91 (1): AB0R75_09370 [XCT23611.1]
GH48 (1): AB0R75_07965 [XCT26841.1]
GH51 (1): AB0R75_12785 [XCT24262.1]
GH53 (1): AB0R75_18220 [XCT25271.1]
GH73 (1): AB0R75_16360 [XCT24918.1]
GH105 (1): AB0R75_13545 [XCT24411.1]
GH126 (1): AB0R75_02245 [XCT25779.1]
GH171 (1): AB0R75_01015 [XCT25547.1]
GHnc (1): AB0R75_14150 [XCT24502.1]
GT1 (1): AB0R75_15730 [XCT24799.1]
GT2 (14): AB0R75_03445 [XCT25996.1]; AB0R75_17210 [XCT25080.1]; AB0R75_16330 [XCT24912.1]; AB0R75_03505 [XCT26008.1]; AB0R75_17420 [XCT25121.1]; AB0R75_15670 [XCT24789.1]; AB0R75_13705 [XCT24441.1]; AB0R75_17375 [XCT25112.1]; AB0R75_15655 [XCT24786.1]; AB0R75_04055 [XCT26113.1]; AB0R75_09705 [XCT23677.1]; AB0R75_02260 [XCT25782.1]; AB0R75_16445 [XCT24934.1]; AB0R75_16220 [XCT24892.1]
GT4 (6): AB0R75_16215 [XCT27191.1]; AB0R75_15675 [XCT24790.1]; AB0R75_10120 (BshA) [XCT23757.1]; AB0R75_16340 [XCT24914.1]; AB0R75_15665 [XCT24788.1]; AB0R75_16245 [XCT24897.1]
GT26 (1): AB0R75_16350 [XCT24916.1]
GT28 (2): AB0R75_09870 [XCT23710.1]; AB0R75_07245 (MurG) [XCT26701.1]
GT51 (4): AB0R75_04935 [XCT26262.1]; AB0R75_17110 [XCT25061.1]; AB0R75_10055 [XCT23744.1]; AB0R75_14450 [XCT24559.1]
GT119 (5): AB0R75_14015 (FtsW) [XCT24477.1]; AB0R75_07240 (SpovE) [XCT26700.1]; AB0R75_17485 [XCT25134.1]; AB0R75_14010 (RodA) [XCT24476.1]; AB0R75_07050 (FtsW) [XCT26667.1]
GT122 (1): AB0R75_15660 [XCT24787.1]
GTnc (3): AB0R75_03440 [XCT25995.1]; AB0R75_17345 [XCT25106.1]; AB0R75_03450 [XCT25997.1]
PL1 (1): AB0R75_17745 [XCT27204.1]
PL9 (1): AB0R75_17670 [XCT25168.1]
CE4 (8): AB0R75_11770 [XCT24072.1]; AB0R75_04730 [XCT26223.1]; AB0R75_03785 (PdaA) [XCT26061.1]; AB0R75_11815 [XCT24080.1]; AB0R75_08035 [XCT27129.1]; AB0R75_00970 (PdaB) [XCT25543.1]; AB0R75_15720 [XCT24797.1]; AB0R75_09945 [XCT23725.1]
CE7 (1): AB0R75_01775 [XCT25687.1]
CE8 (1): AB0R75_09265 [XCT23591.1]
CE9 (1): AB0R75_15920 (NagA) [XCT24833.1]
CE12 (1): AB0R75_03925 [XCT26087.1]
CE14 (1): AB0R75_10125 (Bshb1) [XCT23758.1]
CBM50 (7): AB0R75_06675 [XCT26599.1]; AB0R75_10400 [XCT23813.1]; AB0R75_10440 [XCT23821.1]; AB0R75_12520 [XCT24212.1]; AB0R75_14145 [XCT24501.1]; AB0R75_12380 (SafA) [XCT24185.1]; AB0R75_05985 [XCT26464.1]
CBM50+CBM50 (3): AB0R75_09560 [XCT23648.1]; AB0R75_04645 [XCT26206.1]; AB0R75_09475 [XCT23632.1]
CBM50+CBM50+GH18 (1): AB0R75_00120 [XCT25402.1]

Together, these records describe Bacillus pumilus JJ1622.